A KEGG organism pathway
Organism: Actinobacillus pleuropneumoniae L20 (serotype 5b) (Prokaryotes > Bacteria > other Gammaproteobacteria > Actinobacillus)
Genes are placed on KEGG's reference pathway by orthology. The organism may not use every step.

Reactions:
L-Tyrosine => L-Tyrosyl-tRNA(Tyr). ATP + L-Tyrosine + tRNA(Tyr) <=> AMP + Diphosphate + L-Tyrosyl-tRNA(Tyr) (R02918, EC 6.1.1.1). Catalysed by tyrosyl-tRNA synthetase: tyrS (APL_1476).
L-Alanine => L-Alanyl-tRNA. ATP + L-Alanine + tRNA(Ala) <=> AMP + Diphosphate + L-Alanyl-tRNA (R03038, EC 6.1.1.7). Catalysed by alanyl-tRNA synthetase: alaS (APL_0654).
L-Arginine => L-Arginyl-tRNA(Arg). ATP + L-Arginine + tRNA(Arg) <=> AMP + Diphosphate + L-Arginyl-tRNA(Arg) (R03646, EC 6.1.1.19). Catalysed by arginyl-tRNA synthetase: argS (APL_0039).
L-Asparagine => L-Asparaginyl-tRNA(Asn). ATP + L-Asparagine + tRNA(Asn) <=> AMP + Diphosphate + L-Asparaginyl-tRNA(Asn) (R03648, EC 6.1.1.22). Catalysed by asparaginyl-tRNA synthetase: asnS (APL_0675).
L-Cysteine => L-Cysteinyl-tRNA(Cys). ATP + L-Cysteine + tRNA(Cys) <=> AMP + Diphosphate + L-Cysteinyl-tRNA(Cys) (R03650, EC 6.1.1.16). Catalysed by cysteinyl-tRNA synthetase: cysS (APL_0913).
L-Glutamine => Glutaminyl-tRNA. ATP + L-Glutamine + tRNA(Gln) <=> AMP + Diphosphate + Glutaminyl-tRNA (R03652, EC 6.1.1.18). Catalysed by glutaminyl-tRNA synthetase: glnS (APL_0679).
Glycine => Glycyl-tRNA(Gly). ATP + Glycine + tRNA(Gly) <=> AMP + Diphosphate + Glycyl-tRNA(Gly) (R03654, EC 6.1.1.14). Catalysed by glycyl-tRNA synthetase alpha chain: sygA (APL_1800); glycyl-tRNA synthetase beta chain: sygB (APL_1803).
L-Histidine => L-Histidyl-tRNA(His). ATP + L-Histidine + tRNA(His) <=> AMP + Diphosphate + L-Histidyl-tRNA(His) (R03655, EC 6.1.1.21). Catalysed by histidyl-tRNA synthetase: hisS (APL_1175).
L-Isoleucine => L-Isoleucyl-tRNA(Ile). ATP + L-Isoleucine + tRNA(Ile) <=> AMP + Diphosphate + L-Isoleucyl-tRNA(Ile) (R03656, EC 6.1.1.5). Catalysed by isoleucyl-tRNA synthetase: ileS (APL_0044).
L-Leucine => L-Leucyl-tRNA. ATP + L-Leucine + tRNA(Leu) <=> AMP + Diphosphate + L-Leucyl-tRNA (R03657, EC 6.1.1.4). Catalysed by leucyl-tRNA synthetase: leuS (APL_0872).
L-Lysine => L-Lysyl-tRNA. ATP + L-Lysine + tRNA(Lys) <=> AMP + Diphosphate + L-Lysyl-tRNA (R03658, EC 6.1.1.6). Catalysed by lysyl-tRNA synthetase, class II: lysS (APL_0809).
L-Methionine => L-Methionyl-tRNA. ATP + L-Methionine + tRNA(Met) <=> AMP + Diphosphate + L-Methionyl-tRNA (R03659, EC 6.1.1.10). Catalysed by methionyl-tRNA synthetase: metG (APL_0352).
L-Methionyl-tRNA + 10-Formyltetrahydrofolate <=> Tetrahydrofolate + N-Formylmethionyl-tRNA (R03940, EC 2.1.2.9). Catalysed by methionyl-tRNA formyltransferase: fmt (APL_1587).
L-Phenylalanine => L-Phenylalanyl-tRNA(Phe). ATP + L-Phenylalanine + tRNA(Phe) <=> AMP + Diphosphate + L-Phenylalanyl-tRNA(Phe) (R03660, EC 6.1.1.20). Catalysed by phenylalanyl-tRNA synthetase alpha chain: pheS (APL_0608); phenylalanyl-tRNA synthetase beta chain: pheT (APL_0609).
L-Proline => L-Prolyl-tRNA(Pro). ATP + L-Proline + tRNA(Pro) <=> AMP + Diphosphate + L-Prolyl-tRNA(Pro) (R03661, EC 6.1.1.15). Catalysed by prolyl-tRNA synthetase: syp (APL_1830).
L-Serine => L-Seryl-tRNA(Ser). ATP + L-Serine + tRNA(Ser) <=> AMP + Diphosphate + L-Seryl-tRNA(Ser) (R03662, EC 6.1.1.11). Catalysed by seryl-tRNA synthetase: serS (APL_0868).
L-Threonine => L-Threonyl-tRNA(Thr). ATP + L-Threonine + tRNA(Thr) <=> AMP + Diphosphate + L-Threonyl-tRNA(Thr) (R03663, EC 6.1.1.3). Catalysed by threonyl-tRNA synthetase: thrS (APL_0219).
L-Tryptophan => L-Tryptophanyl-tRNA(Trp). ATP + L-Tryptophan + tRNA(Trp) <=> AMP + Diphosphate + L-Tryptophanyl-tRNA(Trp) (R03664, EC 6.1.1.2). Catalysed by tryptophanyl-tRNA synthetase: trpS (APL_1892).
L-Valine => L-Valyl-tRNA(Val). ATP + L-Valine + tRNA(Val) <=> AMP + Diphosphate + L-Valyl-tRNA(Val) (R03665, EC 6.1.1.9). Catalysed by valyl-tRNA synthetase: valS (APL_1502).
L-Aspartate => L-Aspartyl-tRNA(Asp). tRNA(Asp) + L-Aspartate + ATP <=> L-Aspartyl-tRNA(Asp) + Diphosphate + AMP (R05577, EC 6.1.1.12). Catalysed by aspartyl-tRNA synthetase: aspS (APL_1149).
L-Glutamate => L-Glutamyl-tRNA(Glu). tRNA(Glu) + L-Glutamate + ATP <=> L-Glutamyl-tRNA(Glu) + Diphosphate + AMP (R05578, EC 6.1.1.17). Catalysed by glutamyl-tRNA synthetase: gltX (APL_1275).
L-Serine => L-Seryl-tRNA(Sec). ATP + L-Serine + tRNA(Sec) <=> AMP + Diphosphate + L-Seryl-tRNA(Sec) (R08218, EC 6.1.1.11). Catalysed by seryl-tRNA synthetase: serS.
L-Seryl-tRNA(Sec) => L-Selenocysteinyl-tRNA(Sec). L-Seryl-tRNA(Sec) + Selenophosphoric acid <=> L-Selenocysteinyl-tRNA(Sec) + Orthophosphate (R08219, EC 2.9.1.1). Catalysed by L-seryl-tRNA(Ser) seleniumtransferase: selA (APL_1562).

Other genes on the map:
APL_2048: tRNA-Ala [K14218]
APL_2057: tRNA-Ala [K14218]
APL_2071: tRNA-Ala [K14218]
APL_2083: tRNA-Ala [K14218]
APL_2072: tRNA-Arg [K14219]
APL_2085: tRNA-Arg [K14219]
APL_2086: tRNA-Arg [K14219]
APL_2105: tRNA-Arg [K14219]
APL_2051: tRNA-Asn [K14220]
APL_2061: tRNA-Asn [K14220]
APL_2063: tRNA-Asn [K14220]
APL_2076: tRNA-Asp [K14221]
APL_2093: tRNA-Asp [K14221]
APL_2094: tRNA-Asp [K14221]
APL_2107: tRNA-Cys [K14222]
APL_2101: tRNA-Gln [K14223]
APL_2102: tRNA-Gln [K14223]
APL_2103: tRNA-Gln [K14223]
APL_2050: tRNA-Glu [K14224]
APL_2064: tRNA-Glu [K14224]
APL_2075: tRNA-Glu [K14224]
APL_2080: tRNA-Gly [K14225]
APL_2087: tRNA-Gly [K14225]
APL_2089: tRNA-Gly [K14225]
APL_2092: tRNA-Gly [K14225]
APL_2106: tRNA-Gly [K14225]
APL_2073: tRNA-His [K14226]
APL_2047: tRNA-Ile [K14227]
APL_2070: tRNA-Ile [K14227]
APL_2082: tRNA-Ile [K14227]
APL_2056: tRNA-Leu [K14228]
APL_2088: tRNA-Leu [K14228]
APL_2090: tRNA-Leu [K14228]
APL_2091: tRNA-Leu [K14228]
APL_2100: tRNA-Leu [K14228]
APL_2108: tRNA-Leu [K14228]
APL_2067: tRNA-Lys [K14229]
APL_2068: tRNA-Lys [K14229]
APL_2069: tRNA-Lys [K14229]
APL_2052: tRNA-Met [K14230]
APL_2053: tRNA-Met [K14230]
APL_2055: tRNA-Met [K14230]
APL_2099: tRNA-Met [K14230]
APL_2060: tRNA-Phe [K14231]
APL_2062: tRNA-Phe [K14231]
APL_2074: tRNA-Pro [K14232]
APL_2104: tRNA-Pro [K14232]
APL_2049: tRNA-Ser [K14233]
APL_2065: tRNA-Ser [K14233]
APL_2066: tRNA-Ser [K14233]
APL_2084: tRNA-Ser [K14233]
APL_2058: tRNA-Thr [K14234]
APL_2078: tRNA-Thr [K14234]
APL_2081: tRNA-Thr [K14234]
APL_2077: tRNA-Trp [K14235]
APL_2079: tRNA-Tyr [K14236]
APL_2054: tRNA-Val [K14237]
APL_2095: tRNA-Val [K14237]
APL_2096: tRNA-Val [K14237]
APL_2097: tRNA-Val [K14237]
APL_2098: tRNA-Val [K14237]
APL_2059: tRNA-Sec [K14238]

This pathway is Aminoacyl-tRNA biosynthesis - Actinobacillus pleuropneumoniae L20 (serotype 5b).
KEGG pathway apl00970
Class: Genetic Information Processing > Translation
